A KEGG organism pathway
Organism: Bacillus mycoides WSBC 10204 (Prokaryotes > Bacteria > Bacilli > Bacillus)
Genes are placed on KEGG's reference pathway by orthology. The organism may not use every step.

[Reaction sequence 1]
Step 1: D-Glucose 1-phosphate => dTDP-glucose. dTTP + D-Glucose 1-phosphate <=> Diphosphate + dTDP-glucose (R02328, EC 2.7.7.24). Catalysed by glucose-1-phosphate thymidylyltransferase: rfbA (bwei_3787).
Step 2: dTDP-glucose => dTDP-4-oxo-6-deoxy-D-glucose. dTDP-glucose <=> dTDP-4-oxo-6-deoxy-D-glucose + H2O (R06513, EC 4.2.1.46). Catalysed by dTDP-glucose 4,6-dehydratase: rfbB (bwei_3785).
Step 3: dTDP-4-oxo-6-deoxy-D-glucose <=> dTDP-4-dehydro-beta-L-rhamnose (R06514, EC 5.1.3.13). Catalysed by dTDP-4-dehydrorhamnose 3,5-epimerase: rfbC (bwei_3786).
Step 4: dTDP-4-dehydro-beta-L-rhamnose => dTDP-L-rhamnose. dTDP-L-rhamnose + NADP+ <=> dTDP-4-dehydro-beta-L-rhamnose + NADPH + H+ (R02777, EC 1.1.1.133). Catalysed by dTDP-4-dehydrorhamnose reductase: rfbD (bwei_3784).

[Reaction sequence 2]
Step 1: GDP-mannose => GDP-4-dehydro-6-deoxy-D-mannose. GDP-mannose <=> GDP-4-dehydro-6-deoxy-D-mannose + H2O (R00888, EC 4.2.1.47). Catalysed by GDPmannose 4,6-dehydratase: gmd (bwei_5434).
Step 2: GDP-4-dehydro-6-deoxy-D-mannose => GDP-L-fucose. GDP-L-fucose + NADP+ <=> GDP-4-dehydro-6-deoxy-D-mannose + NADPH + H+ (R05692, EC 1.1.1.271). Catalysed by GDP-L-fucose synthase: ger2 (bwei_5435).

[Reaction sequence 3]
Step 1: UDP-N-acetyl-alpha-D-glucosamine => UDP-2-acetamido-4-dehydro-2,6-dideoxyglucose. UDP-N-acetyl-alpha-D-glucosamine <=> UDP-2-acetamido-4-dehydro-2,6-dideoxyglucose + H2O (R10266, EC 4.2.1.135). Catalysed by UDP-N-acetylglucosamine 4,6-dehydratase: capD (bwei_1209).
Step 2: UDP-2-acetamido-4-dehydro-2,6-dideoxyglucose => UDP-2-acetamido-2,6-dideoxy-alpha-D-glucose. UDP-2-acetamido-4-dehydro-2,6-dideoxyglucose + NADPH + H+ <=> UDP-2-acetamido-2,6-dideoxy-alpha-D-glucose + NADP+ (R12556, EC 1.1.1.-). Catalysed by UDP-4-keto-6-deoxy-GlcNAc-4-reductase: bwei_1210.

[Reaction sequence 4]
Step 1: UDP-N-acetyl-alpha-D-glucosamine => UDP-N-acetyl-2-amino-2-deoxy-D-glucuronate. UDP-N-acetyl-alpha-D-glucosamine + 2 NAD+ + H2O <=> UDP-N-acetyl-2-amino-2-deoxy-D-glucuronate + 2 NADH + 2 H+ (R00421, EC 1.1.1.136). Catalysed by UDP-N-acetyl-D-glucosamine dehydrogenase: wecC (bwei_5268).
Step 2: UDP-N-acetyl-2-amino-2-deoxy-D-glucuronate => UDP-N-acetyl-alpha-D-xylosamine. UDP-N-acetyl-2-amino-2-deoxy-D-glucuronate <=> UDP-N-acetyl-alpha-D-xylosamine + CO2 (R13350, EC 4.1.1.128). Catalysed by UDP-N-acetyl-alpha-D-glucosaminuronate decarboxylase: galE3 (bwei_5269).

[Reaction sequence 5 (genes listed for only part of it)]
Step 1: D-Glucose 1-phosphate <=> CDP-glucose. CTP + D-Glucose 1-phosphate <=> Diphosphate + CDP-glucose (R00956, EC 2.7.7.33). Catalysed by glucose-1-phosphate cytidylyltransferase: rfbF (bwei_1562).
Step 2: CDP-glucose => CDP-4-dehydro-6-deoxy-D-glucose. CDP-glucose <=> CDP-4-dehydro-6-deoxy-D-glucose + H2O (R02426, EC 4.2.1.45). Catalysed by CDP-glucose 4,6-dehydratase: rfbG (bwei_1561).
Step 3: CDP-4-dehydro-6-deoxy-D-glucose => CDP-4-dehydro-3,6-dideoxy-D-glucose. Reaction R03391 or R03392. No gene is listed for this step.
Step 4: CDP-4-dehydro-3,6-dideoxy-D-glucose => CDP-abequose. Reaction R08711. No gene is listed for this step.

[Further reactions]
* UDP-glucose => UDP-glucuronate. UDP-glucose + H2O + 2 NAD+ <=> UDP-glucuronate + 2 NADH + 2 H+ (R00286, EC 1.1.1.22). Catalysed by UDPglucose 6-dehydrogenase: ywqF (bwei_4514), bwei_4592, bwei_5426.
* UDP-N-acetyl-alpha-D-glucosamine <=> UDP-N-acetyl-D-mannosamine (R00420, EC 5.1.3.14). Catalysed by UDP-N-acetylglucosamine 2-epimerase (non-hydrolysing): mnaA (bwei_4593).
* D-Mannose 1-phosphate <=> GDP-mannose. GTP + D-Mannose 1-phosphate <=> Diphosphate + GDP-mannose (R00885, EC 2.7.7.13). Catalysed by mannose-1-phosphate guanylyltransferase: manC (bwei_5425); mannose-1-phosphate guanylyltransferase / phosphomannomutase: glmM1 (bwei_0669).
* D-Glucose 1-phosphate <=> UDP-glucose. UTP + D-Glucose 1-phosphate <=> Diphosphate + UDP-glucose (R00289, EC 2.7.7.9). Catalysed by UTP--glucose-1-phosphate uridylyltransferase: galU3 (bwei_4512), galU1 (bwei_4849), galU2 (bwei_5437).
* N-Acetyl-alpha-D-glucosamine 1-phosphate => UDP-N-acetyl-alpha-D-glucosamine. UTP + N-Acetyl-alpha-D-glucosamine 1-phosphate <=> Diphosphate + UDP-N-acetyl-alpha-D-glucosamine (R00416, EC 2.7.7.23). Catalysed by bifunctional UDP-N-acetylglucosamine pyrophosphorylase / glucosamine-1-phosphate N-acetyltransferase: glmU (bwei_5676).

The pathway described above: O-Antigen nucleotide sugar biosynthesis - Bacillus mycoides WSBC 10204
KEGG pathway bww00541
Class: Metabolism > Glycan biosynthesis and metabolism

[Modules complete in this genome]
* dTDP-L-Rha biosynthesis, Glc-1P => dTDP-L-Rha (M00793)
* GDP-L-Fuc biosynthesis, GDP-Man => GDP-L-Fuc (M01016)
* UDP-QuiNAc biosynthesis, UDP-GlcNAc => UDP-QuiNAc (M01009)
* UDP-XylNAc biosynthesis, UDP-GlcNAc => UDP-XylNAc (M01005)
